EMBL GEMs Phormidesmis priestleyi ULC007: Cell Envelope Biosynthesis
Organism: Phormidesmis priestleyi ULC007
96 reactions and 35 genes.
The model file names no subsystems; reactions are grouped by the subsystem or pathway that their identifiers have in BiGG, VMH, KEGG or MetaCyc, so a group may be only a fragment of its pathway.

- Acetoacetyl-ACP + H+ + NADPH <=> (3R)-3-Hydroxyacyl-[acyl-carrier protein] + NADP+ in the cytosol. 3-oxoacyl-[acyl-carrier-protein] reductase (n-C4:0) (EC 1.1.1.100), encoded by WP_073072592.1 or WP_073074178.1 or WP_073074989.1 or WP_083582969.1.
- (3R)-3-Hydroxyacyl-[acyl-carrier protein] => But-2-enoyl-[acyl-carrier protein] + H2O in the cytosol. 3-hydroxyacyl-[acyl-carrier-protein] dehydratase (n-C4:0) (EC 4.2.1.58), encoded by WP_073072662.1.
- But-2-enoyl-[acyl-carrier protein] + H+ + NADPH => Butyryl-ACP (n-C4:0ACP) + NADP+ in the cytosol. Enoyl-[acyl-carrier-protein] reductase (NADPH) (n-C4:0) (EC 2.3.1.86), encoded by WP_073071658.1.
- Butyryl-ACP (n-C4:0ACP) + H+ + Malonyl-[acyl-carrier protein] => 3-Oxohexanoyl-[acyl-carrier protein] + Acyl carrier protein + CO2 in the cytosol. 3-oxoacyl-[acyl-carrier-protein] synthase (n-C6:0) (EC 2.3.1.86), encoded by WP_073068954.1 or WP_073072770.1 or WP_073073913.1.
- 3-Oxohexanoyl-[acyl-carrier protein] + H+ + NADPH <=> (R)-3-Hydroxyhexanoyl-[acyl-carrier protein] + NADP+ in the cytosol. 3-oxoacyl-[acyl-carrier-protein] reductase (n-C6:0) (EC 2.3.1.86), encoded by WP_073072592.1 or WP_073074178.1 or WP_073074989.1 or WP_083582969.1.
- (R)-3-Hydroxyhexanoyl-[acyl-carrier protein] => H2O + Trans-Hex-2-enoyl-[acyl-carrier protein] in the cytosol. 3-hydroxyacyl-[acyl-carrier-protein] dehydratase (n-C6:0) (EC 4.2.1.59), encoded by WP_073072662.1.
- H+ + NADPH + Trans-Hex-2-enoyl-[acyl-carrier protein] => Hexanoyl-ACP (n-C6:0ACP) + NADP+ in the cytosol. Enoyl-[acyl-carrier-protein] reductase (NADPH) (n-C6:0) (EC 2.3.1.86), encoded by WP_073071658.1.
- H+ + Hexanoyl-ACP (n-C6:0ACP) + Malonyl-[acyl-carrier protein] => 3-Oxooctanoyl-[acyl-carrier protein] + Acyl carrier protein + CO2 in the cytosol. 3-oxoacyl-[acyl-carrier-protein] synthase (n-C8:0) (EC 2.3.1.86), encoded by WP_073068954.1 or WP_073072770.1 or WP_073073913.1.
- 3-Oxooctanoyl-[acyl-carrier protein] + H+ + NADPH <=> (R)-3-Hydroxyoctanoyl-[acyl-carrier protein] + NADP+ in the cytosol. 3-oxoacyl-[acyl-carrier-protein] reductase (n-C8:0) (EC 2.3.1.86), encoded by WP_073072592.1 or WP_073074178.1 or WP_073074989.1 or WP_083582969.1.
- (R)-3-Hydroxyoctanoyl-[acyl-carrier protein] => H2O + Trans-Oct-2-enoyl-[acyl-carrier protein] in the cytosol. 3-hydroxyacyl-[acyl-carrier-protein] dehydratase (n-C8:0) (EC 4.2.1.59), encoded by WP_073072662.1.
- H+ + NADPH + Trans-Oct-2-enoyl-[acyl-carrier protein] => NADP+ + Octanoyl-ACP (n-C8:0ACP) in the cytosol. Enoyl-[acyl-carrier-protein] reductase (NADPH) (n-C8:0) (EC 2.3.1.86), encoded by WP_073071658.1.
- H+ + Malonyl-[acyl-carrier protein] + Octanoyl-ACP (n-C8:0ACP) => 3-Oxodecanoyl-[acyl-carrier protein] + Acyl carrier protein + CO2 in the cytosol. 3-oxoacyl-[acyl-carrier-protein] synthase (n-C10:0) (EC 2.3.1.86), encoded by WP_073068954.1 or WP_073072770.1 or WP_073073913.1.
- 3-Oxodecanoyl-[acyl-carrier protein] + H+ + NADPH <=> (R)-3-Hydroxydecanoyl-[acyl-carrier protein] + NADP+ in the cytosol. 3-oxoacyl-[acyl-carrier-protein] reductase (n-C10:0) (EC 2.3.1.86), encoded by WP_073072592.1 or WP_073074178.1 or WP_073074989.1 or WP_083582969.1.
- (R)-3-Hydroxydecanoyl-[acyl-carrier protein] => H2O + Trans-Dec-2-enoyl-[acyl-carrier protein] in the cytosol. 3-hydroxyacyl-[acyl-carrier-protein] dehydratase (n-C10:0) (EC 4.2.1.59), encoded by WP_073072662.1.
- H+ + NADPH + Trans-Dec-2-enoyl-[acyl-carrier protein] => Decanoyl-ACP (n-C10:0ACP) + NADP+ in the cytosol. Enoyl-[acyl-carrier-protein] reductase (NADPH) (n-C10:0) (EC 2.3.1.86), encoded by WP_073071658.1.
- Decanoyl-ACP (n-C10:0ACP) + H+ + Malonyl-[acyl-carrier protein] => 3-Oxododecanoyl-[acyl-carrier protein] + Acyl carrier protein + CO2 in the cytosol. 3-oxoacyl-[acyl-carrier-protein] synthase (n-C12:0) (EC 2.3.1.86), encoded by WP_073068954.1 or WP_073072770.1 or WP_073073913.1.
- 3-Oxododecanoyl-[acyl-carrier protein] + H+ + NADPH <=> (R)-3-Hydroxydodecanoyl-[acyl-carrier protein] + NADP+ in the cytosol. 3-oxoacyl-[acyl-carrier-protein] reductase (n-C12:0) (EC 2.3.1.86), encoded by WP_073072592.1 or WP_073074178.1 or WP_073074989.1 or WP_083582969.1.
- (R)-3-Hydroxydodecanoyl-[acyl-carrier protein] => H2O + Trans-Dodec-2-enoyl-[acyl-carrier protein] in the cytosol. 3-hydroxyacyl-[acyl-carrier-protein] dehydratase (n-C12:0) (EC 4.2.1.59), encoded by WP_073072662.1.
- H+ + NADPH + Trans-Dodec-2-enoyl-[acyl-carrier protein] => Dodecanoyl-ACP (n-C12:0ACP) + NADP+ in the cytosol. Enoyl-[acyl-carrier-protein] reductase (NADPH) (n-C12:0) (EC 2.3.1.86), encoded by WP_073071658.1.
- Dodecanoyl-ACP (n-C12:0ACP) + H+ + Malonyl-[acyl-carrier protein] => 3-Oxotetradecanoyl-[acyl-carrier protein] + Acyl carrier protein + CO2 in the cytosol. 3-oxoacyl-[acyl-carrier-protein] synthase (n-C14:0) (EC 2.3.1.86), encoded by WP_073068954.1 or WP_073072770.1 or WP_073073913.1.
- 3-Oxotetradecanoyl-[acyl-carrier protein] + H+ + NADPH <=> (R)-3-Hydroxytetradecanoyl-[acyl-carrier protein] + NADP+ in the cytosol. 3-oxoacyl-[acyl-carrier-protein] reductase (n-C14:0) (EC 2.3.1.86), encoded by WP_073072592.1 or WP_073074178.1 or WP_073074989.1 or WP_083582969.1.
- (R)-3-Hydroxytetradecanoyl-[acyl-carrier protein] => H2O + Trans-Tetradec-2-enoyl-[acyl-carrier protein] in the cytosol. 3-hydroxyacyl-[acyl-carrier-protein] dehydratase (n-C14:0) (EC 4.2.1.59), encoded by WP_073072662.1.
- H+ + NADPH + Trans-Tetradec-2-enoyl-[acyl-carrier protein] => Myristoyl-ACP (n-C14:0ACP) + NADP+ in the cytosol. Enoyl-[acyl-carrier-protein] reductase (NADPH) (n-C14:0) (EC 2.3.1.86), encoded by WP_073071658.1.
- H+ + Malonyl-[acyl-carrier protein] + Myristoyl-ACP (n-C14:0ACP) => 3-Oxohexadecanoyl-[acyl-carrier protein] + Acyl carrier protein + CO2 in the cytosol. 3-oxoacyl-[acyl-carrier-protein] synthase (n-C16:0) (EC 2.3.1.86), encoded by WP_073068954.1 or WP_073072770.1 or WP_073073913.1.
- 3-Oxohexadecanoyl-[acyl-carrier protein] + H+ + NADPH <=> R-3-hydroxypalmitoyl-[acyl-carrier protein] + NADP+ in the cytosol. 3-oxoacyl-[acyl-carrier-protein] reductase (n-C16:0) (EC 2.3.1.86), encoded by WP_073072592.1 or WP_073074178.1 or WP_073074989.1 or WP_083582969.1.
- R-3-hydroxypalmitoyl-[acyl-carrier protein] => H2O + Trans-Hexadec-2-enoyl-[acyl-carrier protein] in the cytosol. 3-hydroxyacyl-[acyl-carrier-protein] dehydratase (n-C16:0) (EC 4.2.1.59), encoded by WP_073072662.1.
- H+ + NADPH + Trans-Hexadec-2-enoyl-[acyl-carrier protein] => NADP+ + Palmitoyl-ACP (n-C16:0ACP) in the cytosol. Enoyl-[acyl-carrier-protein] reductase (NADPH) (n-C16:0) (EC 1.3.1.10), encoded by WP_073071658.1.
- H+ + Malonyl-[acyl-carrier protein] + Palmitoyl-ACP (n-C16:0ACP) => 3-Oxooctadecanoyl-[acyl-carrier protein] + Acyl carrier protein + CO2 in the cytosol. 3-oxoacyl-[acyl-carrier-protein] synthase (n-C18:0) (EC 2.3.1.41), encoded by WP_073068954.1 or WP_073072770.1 or WP_073073913.1.
- 3-Oxooctadecanoyl-[acyl-carrier protein] + H+ + NADPH <=> (R)-3-Hydroxyoctadecanoyl-[acyl-carrier protein] + NADP+ in the cytosol. 3-oxoacyl-[acyl-carrier-protein] reductase (n-C18:0) (EC 1.1.1.100), encoded by WP_073072592.1 or WP_073074178.1 or WP_073074989.1 or WP_083582969.1.
- (R)-3-Hydroxyoctadecanoyl-[acyl-carrier protein] => H2O + Trans-octadec-2-enoyl-[acyl-carrier protein] in the cytosol. 3-hydroxyacyl-[acyl-carrier-protein] dehydratase (n-C18:0) (EC 4.2.1.61), encoded by WP_073072662.1.
- H+ + NADPH + Trans-octadec-2-enoyl-[acyl-carrier protein] => NADP+ + Octadecanoyl-ACP (n-C18:0ACP) in the cytosol. Enoyl-[acyl-carrier-protein] reductase (NADPH) (n-C18:0) (EC 1.3.1.10), encoded by WP_073071658.1.
- Acyl carrier protein + ATP + Tetradecanoate (n-C14:0) => AMP + Myristoyl-ACP (n-C14:0ACP) + Diphosphate in the cytosol. Acyl-[acyl-carrier-protein] synthetase (n-C14:0) (EC 6.2.1.20), encoded by WP_083582780.1.
- Acyl carrier protein + ATP + Hexadecanoate (n-C16:0) => AMP + Palmitoyl-ACP (n-C16:0ACP) + Diphosphate in the cytosol. Acyl-[acyl-carrier-protein] synthetase  (n-C16:0) (EC 6.2.1.20), encoded by WP_083582780.1.
- Acyl carrier protein + ATP + Hexadecenoate (n-C16:1) => AMP + Cis-hexadec-9-enoyl-[acyl-carrier protein] (n-C16:1) + Diphosphate in the cytosol. Acyl-[acyl-carrier-protein] synthetase  (n-C16:1), encoded by WP_083582780.1.
- H+ + Cis-hexadec-9-enoyl-[acyl-carrier protein] (n-C16:1) + Malonyl-[acyl-carrier protein] => 3-oxo-cis-vacc-11-enoyl-[acyl-carrier protein] + Acyl carrier protein + CO2 in the cytosol. 3-oxoacyl-[acyl-carrier-protein] synthase (n-C18:1) (EC 2.3.1.179), encoded by WP_073068954.1 or WP_073072770.1 or WP_073073913.1.
- 3-oxo-cis-vacc-11-enoyl-[acyl-carrier protein] + H+ + NADPH => (R)-3-hydroxy-cis-vacc-11-enoyl-[acyl-carrier protein] + NADP+ in the cytosol. 3-oxoacyl-[acyl-carrier-protein] reductase (n-C18:1) (EC 1.1.1.100), encoded by WP_073072592.1 or WP_073074178.1 or WP_073074989.1 or WP_083582969.1.
- (R)-3-hydroxy-cis-vacc-11-enoyl-[acyl-carrier protein] => H2O + Trans-3-cis-11-vacceoyl-[acyl-carrier protein] in the cytosol. 3-hydroxyacyl-[acyl-carrier-protein] dehydratase (n-C18:1) (EC 4.2.1.61), encoded by WP_073072662.1.
- H+ + NADPH + Trans-3-cis-11-vacceoyl-[acyl-carrier protein] => NADP+ + Cis-octadec-11-enoyl-[acyl-carrier protein] (n-C18:1) in the cytosol. Enoyl-[acyl-carrier-protein] reductase (NADPH) (n-C18:1) (EC 1.3.1.10), encoded by WP_073071658.1.
- Acyl carrier protein + ATP + Octadecenoate (n-C18:1) => AMP + Cis-octadec-11-enoyl-[acyl-carrier protein] (n-C18:1) + Diphosphate in the cytosol. Acyl-[acyl-carrier-protein] synthetase  (n-C18:1), encoded by WP_083582780.1.
- Acyl carrier protein + ATP + Octadecanoate (n-C18:0) => AMP + Octadecanoyl-ACP (n-C18:0ACP) + Diphosphate in the cytosol. Acyl-[acyl-carrier-protein] synthetase  (n-C18:0) (EC 6.2.1.20), encoded by WP_083582780.1.
- Acyl carrier protein + ATP + Dodecanoate (n-C12:0) => AMP + Dodecanoyl-ACP (n-C12:0ACP) + Diphosphate in the cytosol. Acyl-[acyl-carrier-protein] synthetase  (n-C12:0) (EC 6.2.1.), encoded by WP_083582780.1.
- Acyl carrier protein + ATP + Decanoate (n-C10:0) => AMP + Decanoyl-ACP (n-C10:0ACP) + Diphosphate in the cytosol. Acyl-[acyl-carrier-protein] synthetase  (n-C10:0) (EC 6.2.1.20), encoded by WP_083582780.1.
- Decanoyl-ACP (n-C10:0ACP) + H2O => Acyl carrier protein + Decanoate (n-C10:0) + H+ in the cytosol. Fatty-acyl-ACP hydrolase (EC 3.1.2.21), no gene assigned.
- Acyl carrier protein + ATP + Octanoate (n-C8:0) => AMP + Octanoyl-ACP (n-C8:0ACP) + Diphosphate in the cytosol. Acyl-[acyl-carrier-protein] synthetase  (n-C8:0) (EC 6.2.1.), encoded by WP_083582780.1.
- H2O + Octanoyl-ACP (n-C8:0ACP) => Acyl carrier protein + H+ + Octanoate (n-C8:0) in the cytosol. Fatty-acyl-ACP hydrolase (EC 3.1.2.21), no gene assigned.
- Trans-Dec-2-enoyl-[acyl-carrier protein] <=> Cis-dec-3-enoyl-[acyl-carrier protein] (n-C10:1) in the cytosol. Trans-2-decenoyl-ACP isomerase, no gene assigned.
- Cis-dec-3-enoyl-[acyl-carrier protein] (n-C10:1) + H+ + Malonyl-[acyl-carrier protein] => 3-oxo-cis-dodec-5-enoyl-[acyl-carrier protein] + Acyl carrier protein + CO2 in the cytosol. 3-oxoacyl-[acyl-carrier-protein] synthase (n-C12:1) (EC 2.3.1.41), encoded by WP_073072770.1 or WP_073073913.1.
- 3-oxo-cis-dodec-5-enoyl-[acyl-carrier protein] + H+ + NADPH => (R)-3-hydroxy-cis-dodec-5-enoyl-[acyl-carrier protein] + NADP+ in the cytosol. 3-oxoacyl-[acyl-carrier-protein] reductase (n-C12:1) (EC 1.1.1.100), encoded by WP_073072592.1 or WP_073074178.1 or WP_073074989.1 or WP_083582969.1.
- (R)-3-hydroxy-cis-dodec-5-enoyl-[acyl-carrier protein] => H2O + Trans-3-cis-5-dodecenoyl-[acyl-carrier protein] in the cytosol. 3-hydroxyacyl-[acyl-carrier-protein] dehydratase (n-C12:1) (EC 4.2.1.61), encoded by WP_073072662.1.
- H+ + NADPH + Trans-3-cis-5-dodecenoyl-[acyl-carrier protein] => Cis-dodec-5-enoyl-[acyl-carrier protein] (n-C12:1) + NADP+ in the cytosol. Enoyl-[acyl-carrier-protein] reductase (NADPH) (n-C12:1) (EC 1.3.1.10), encoded by WP_073071658.1.
- Cis-dodec-5-enoyl-[acyl-carrier protein] (n-C12:1) + H+ + Malonyl-[acyl-carrier protein] => 3-oxo-cis-myristol-7-eoyl-[acyl-carrier protein] + Acyl carrier protein + CO2 in the cytosol. 3-oxoacyl-[acyl-carrier-protein] synthase (n-C14:1) (EC 2.3.1.41), encoded by WP_073072770.1 or WP_073073913.1.
- 3-oxo-cis-myristol-7-eoyl-[acyl-carrier protein] + H+ + NADPH => (R)-3-hydroxy-cis-myristol-7-eoyl-[acyl-carrier protein] + NADP+ in the cytosol. 3-oxoacyl-[acyl-carrier-protein] reductase (n-C14:1) (EC 1.1.1.100), encoded by WP_073072592.1 or WP_073074178.1 or WP_073074989.1 or WP_083582969.1.
- (R)-3-hydroxy-cis-myristol-7-eoyl-[acyl-carrier protein] => H2O + Trans-3-cis-7-myristoleoyl-[acyl-carrier protein] in the cytosol. 3-hydroxyacyl-[acyl-carrier-protein] dehydratase (n-C14:1) (EC 4.2.1.61), encoded by WP_073072662.1.
- H+ + NADPH + Trans-3-cis-7-myristoleoyl-[acyl-carrier protein] => NADP+ + Cis-tetradec-7-enoyl-[acyl-carrier protein] (n-C14:1) in the cytosol. Enoyl-[acyl-carrier-protein] reductase (NADPH) (n-C14:1) (EC 1.3.1.10), encoded by WP_073071658.1.
- H+ + Malonyl-[acyl-carrier protein] + Cis-tetradec-7-enoyl-[acyl-carrier protein] (n-C14:1) => 3-oxo-cis-palm-9-eoyl-[acyl-carrier protein] + Acyl carrier protein + CO2 in the cytosol. 3-oxoacyl-[acyl-carrier-protein] synthase (n-C16:1) (EC 2.3.1.41), encoded by WP_073072770.1 or WP_073073913.1.
- 3-oxo-cis-palm-9-eoyl-[acyl-carrier protein] + H+ + NADPH => (R)-3-hydroxy-cis-palm-9-eoyl-[acyl-carrier protein] + NADP+ in the cytosol. 3-oxoacyl-[acyl-carrier-protein] reductase (n-C16:1) (EC 1.1.1.100), encoded by WP_073072592.1 or WP_073074178.1 or WP_073074989.1 or WP_083582969.1.
- (R)-3-hydroxy-cis-palm-9-eoyl-[acyl-carrier protein] => H2O + Trans-3-cis-9-palmitoleoyl-[acyl-carrier protein] in the cytosol. 3-hydroxyacyl-[acyl-carrier-protein] dehydratase (n-C16:1) (EC 4.2.1.61), encoded by WP_073072662.1.
- H+ + NADPH + Trans-3-cis-9-palmitoleoyl-[acyl-carrier protein] => Cis-hexadec-9-enoyl-[acyl-carrier protein] (n-C16:1) + NADP+ in the cytosol. Enoyl-[acyl-carrier-protein] reductase (NADPH) (n-C16:1) (EC 1.3.1.10), encoded by WP_073071658.1.
- 2 D-Alanine + ATP <=> ADP + D-Alanyl-D-alanine + H+ + Phosphate in the cytosol. D-alanine-D-alanine ligase (reversible) (EC 6.3.2.4), encoded by WP_073072370.1.
- D-Alanyl-D-alanine + ATP + UDP-N-acetylmuramoyl-L-alanyl-D-gamma-glutamyl-meso-2,6-diaminopimelate => ADP + H+ + Phosphate + UDP-N-acetylmuramoyl-L-alanyl-D-glutamyl-meso-2,6-diaminopimeloyl-D-alanyl-D-alanine in the cytosol. UDP-N-acetylmuramoyl-L-alanyl-D-glutamyl-meso-2,6-diaminopimeloyl-D-alanyl-D-alanine synthetase (EC 6.3.2.10), encoded by WP_073070051.1.
- Undecaprenyl phosphate + UDP-N-acetylmuramoyl-L-alanyl-D-glutamyl-meso-2,6-diaminopimeloyl-D-alanyl-D-alanine => Undecaprenyl-diphospho-N-acetylmuramoyl-L-alanyl-D-glutamyl-meso-2,6-diaminopimeloyl-D-alanyl-D-alanine + UMP in the cytosol. Phospho-N-acetylmuramoyl-pentapeptide-transferase (meso-2,6-diaminopimelate) (EC 2.7.8.13), encoded by WP_073072216.1.
- UDP-N-acetyl-D-glucosamine + Undecaprenyl-diphospho-N-acetylmuramoyl-L-alanyl-D-glutamyl-meso-2,6-diaminopimeloyl-D-alanyl-D-alanine => H+ + Undecaprenyl-diphospho-N-acetylmuramoyl-(N-acetylglucosamine)-L-ala-D-glu-meso-2,6-diaminopimeloyl-D-ala-D-ala + UDP in the cytosol. UDP-N-acetylglucosamine-N-acetylmuramyl-(pentapeptide)pyrophosphoryl-undecaprenol N-acetylglucosamine transferase (EC 2.4.1.227), encoded by WP_073070176.1.
- Dodecanoyl-CoA (n-C12:0CoA) + H2O => CoA + Dodecanoate (n-C12:0) + H+ in the cytosol. Fatty-acid-CoA thioesterase (dodecanoate) (EC 3.1.2.2), no gene assigned.
- H2O + Tetradecanoyl-CoA (n-C14:0CoA) => CoA + H+ + Tetradecanoate (n-C14:0) in the cytosol. Fatty-acid-CoA thioesterase (tetradecanoate) (EC 3.1.2.2), no gene assigned.
- H2O + Palmitoyl-CoA (n-C16:0CoA) => CoA + H+ + Hexadecanoate (n-C16:0) in the cytosol. Fatty-acid-CoA thioesterase (hexadecanoate) (EC 3.1.2.22), no gene assigned.
- H2O + Stearoyl-CoA (n-C18:0CoA) => CoA + H+ + Octadecanoate (n-C18:0) in the cytosol. Fatty-acid-CoA thioesterase (octadecanoate) (EC 3.1.2.2), no gene assigned.
- H2O + Octanoyl-CoA (n-C8:0CoA) => CoA + H+ + Octanoate (n-C8:0) in the cytosol. Fatty-acid-CoA thioesterase (octanoate), no gene assigned.
- ATP [cytosol] + CoA [cytosol] + H+ [periplasm] + Tetradecenoate (n-C14:1) [periplasm] => AMP [cytosol] + H+ [cytosol] + Diphosphate [cytosol] + Tetradecenoyl-CoA (n-C14:1CoA) [cytosol]. Fatty-acid-CoA ligase (tetradecenoate transport via vectoral Co-A coupling), no gene assigned.
- H2O + Tetradecenoyl-CoA (n-C14:1CoA) => CoA + H+ + Tetradecenoate (n-C14:1) in the cytosol. Fatty-acid-CoA thioesterase (tetradecenoate), no gene assigned.
- ATP [cytosol] + CoA [cytosol] + H+ [periplasm] + Hexadecenoate (n-C16:1) [periplasm] => AMP [cytosol] + H+ [cytosol] + Hexadecenoyl-CoA (n-C16:1CoA) [cytosol] + Diphosphate [cytosol]. Fatty-acid-CoA ligase (hexadecenoate transport via vectoral Co-A coupling), no gene assigned.
- H2O + Hexadecenoyl-CoA (n-C16:1CoA) => CoA + H+ + Hexadecenoate (n-C16:1) in the cytosol. Fatty-acid-CoA thioesterase (hexadecenoate), no gene assigned.
- Acetyl-CoA + D-Glucosamine 1-phosphate => N-Acetyl-D-glucosamine 1-phosphate + CoA + H+ in the cytosol. Glucosamine-1-phosphate N-acetyltransferase (EC 2.3.1.157), encoded by WP_073070062.1.
- N-Acetyl-D-glucosamine 1-phosphate + H+ + UTP => Diphosphate + UDP-N-acetyl-D-glucosamine in the cytosol. UDP-N-acetylglucosamine diphosphorylase (EC 2.7.7.23), encoded by WP_073070062.1.
- Phosphoenolpyruvate + UDP-N-acetyl-D-glucosamine => Phosphate + UDP-N-acetyl-3-O-(1-carboxyvinyl)-D-glucosamine in the cytosol. UDP-N-acetylglucosamine 1-carboxyvinyltransferase (EC 2.5.1.7), encoded by WP_073070131.1.
- H+ + NADPH + UDP-N-acetyl-3-O-(1-carboxyvinyl)-D-glucosamine => NADP+ + UDP-N-acetylmuramate in the cytosol. UDP-N-acetylenolpyruvoylglucosamine reductase (EC 1.3.1.98), encoded by WP_083582894.1.
- L-Alanine + ATP + UDP-N-acetylmuramate => ADP + H+ + Phosphate + UDP-N-acetylmuramoyl-L-alanine in the cytosol. UDP-N-acetylmuramoyl-L-alanine synthetase (EC 6.3.2.8), encoded by WP_073071618.1.
- ATP + D-Glutamate + UDP-N-acetylmuramoyl-L-alanine => ADP + H+ + Phosphate + UDP-N-acetylmuramoyl-L-alanyl-D-glutamate in the cytosol. UDP-N-acetylmuramoyl-L-alanyl-D-glutamate synthetase (EC 6.3.2.9), encoded by WP_073073306.1.
- Meso-2,6-Diaminoheptanedioate + ATP + UDP-N-acetylmuramoyl-L-alanyl-D-glutamate => ADP + H+ + Phosphate + UDP-N-acetylmuramoyl-L-alanyl-D-gamma-glutamyl-meso-2,6-diaminopimelate in the cytosol. UDP-N-acetylmuramoyl-L-alanyl-D-glutamyl-meso-2,6-diaminopimelate synthetase (EC 6.3.2.13), encoded by WP_073074533.1.
- CTP + D-Glucose 1-phosphate + H+ <=> Diphosphate + CDP-glucose in the cytosol. Alpha-D-glucose cytidylyltransferase (EC 2.7.7.33), encoded by WP_073070578.1.
- CDP-glucose => H2O + CDP-4-dehydro-6-deoxy-D-glucose in the cytosol. CDP glucose 4 6 dehydratase (EC 4.2.1.45), no gene assigned.
- H+ + NADH + CDP-4-dehydro-6-deoxy-D-glucose => H2O + NAD+ + CDP-4-dehydro-3-6-dideoxy-D-glucose in the cytosol. CDP 4 dehydro 6 deoxyglucose reductase, no gene assigned.
- H+ + NADH + CDP-4-dehydro-3-6-dideoxy-D-glucose => NAD+ + CDP-abequose in the cytosol. CDP abequose synthase, no gene assigned.
- CDP-abequose + Undecaprenyl diphosphate galactose-rhamnose-mannose => CDP + H+ + Undecaprenyl diphosphate galactose-rhamnose-mannose-abequose in the cytosol. Abequosyl transferase, no gene assigned.
- Acetyl-CoA + Undecaprenyl diphosphate galactose-rhamnose-mannose-abequose => CoA + Undecaprenyl diphosphate galactose-rhamnose-mannose-abequose-acetyl in the cytosol. O-antigen Acetyl-Transferase, no gene assigned.
- DTTP + D-Glucose 1-phosphate + H+ => DTDPglucose + Diphosphate in the cytosol. Glucose-1-phosphate thymidylyltransferase (EC 2.7.7.24), encoded by WP_073070578.1 or WP_073073592.1.
- DTDPglucose => DTDP-4-dehydro-6-deoxy-D-glucose + H2O in the cytosol. DTDPglucose 4,6-dehydratase (EC 4.2.1.46), encoded by WP_073073883.1 or WP_083582599.1.
- DTDP-4-dehydro-6-deoxy-D-glucose => DTDP-4-dehydro-6-deoxy-L-mannose in the cytosol. DTDP-4-dehydrorhamnose 3,5-epimerase (EC 5.1.3.13), encoded by WP_083583077.1.
- DTDP-4-dehydro-6-deoxy-L-mannose + H+ + NADPH => DTDP-L-rhamnose + NADP+ in the cytosol. DTDP-4-dehydrorhamnose reductase (EC 1.1.1.133), encoded by WP_073073837.1 or WP_083583066.1.
- DTDP-L-rhamnose + Undecaprenyl diphosphate galactose => DTDP + H+ + Undecaprenyl diphosphate galactose-rhamnose in the cytosol. Rhamnosyl transferase, no gene assigned.
- GDP-D-mannose + Undecaprenyl diphosphate galactose-rhamnose => GDP + H+ + Undecaprenyl diphosphate galactose-rhamnose-mannose in the cytosol. Mannosyl transferase, no gene assigned.
- D-Fructose 6-phosphate + L-Glutamine => D-Glucosamine 6-phosphate + L-Glutamate in the cytosol. Glutamine-fructose-6-phosphate transaminase (EC 2.6.1.16), encoded by WP_073068920.1 or WP_073072750.1.
- D-Glucosamine 1-phosphate <=> D-Glucosamine 6-phosphate in the cytosol. Phosphoglucosamine mutase (EC 5.4.2.10), encoded by WP_073071722.1.
- GDP + H+ + D-Mannose 1-phosphate => GDP-D-mannose + Phosphate in the cytosol. Mannose-1-phosphate guanylyltransferase (GDP) (EC 2.7.7.22), encoded by WP_073074463.1 or WP_083582867.1.
- H2O + 1D-myo-Inositol 1-phosphate => Myo-Inositol + Phosphate in the cytosol. Myo-inositol 1-phosphatase (EC 3.1.3.25), encoded by WP_073072900.1 or WP_073073194.1.
- H2O + Undecaprenyl diphosphate => H+ + Phosphate + Undecaprenyl phosphate in the cytosol. Undecaprenyl-diphosphatase, encoded by WP_083582623.1.
- 2 H+ + Undecaprenyl phosphate + UDPgalactose => UMP + Undecaprenyl diphosphate galactose in the cytosol. Undecaprenol-phosphate galactosephosphotransferase, no gene assigned.